Pyrimidine metabolism in Levilactobacillus hammesii DSM 16381
Subsystem of Lactobacillus hammesii DSM 16381 (Tjmoutinho/Lactobacillus), a genome-scale metabolic model of Levilactobacillus hammesii DSM 16381. It holds 40 reactions and 30 genes.
The model file names no subsystems; reactions are grouped by the subsystem or pathway that their identifiers have in BiGG, VMH, KEGG or MetaCyc, so a group may be only a fragment of its pathway.

- ATP + CMP + H+ <=> ADP + CDP in the cytosol. ATP:CMP phosphotransferase (EC 2.7.4.14, 2.7.4.25), encoded by 1423753_._3_._peg_._2236.
- CDP + trdrd => H2O + dCDP + trdox in the cytosol. 2'-Deoxycytidine diphosphate:oxidized-thioredoxin 2'-oxidoreductase (EC 1.17.4.1), encoded by 1423753_._3_._peg_._1973 and 1423753_._3_._peg_._2431 and 1423753_._3_._peg_._2432.
- ATP + dCDP <=> ADP + dCTP in the cytosol. ATP:dCDP phosphotransferase (EC 2.7.4.6), encoded by 1423753_._3_._peg_._1178.
- 2 H2O + dCTP <=> PPi + NH3 + H+ + dUMP in the cytosol. dCTP aminohydrolase (dUMP-forming) (EC 3.5.4.30), encoded by 1423753_._3_._peg_._847.
- ATP + Deoxyuridine <=> ADP + H+ + dUMP in the cytosol. ATP:deoxyuridine 5'-phosphotransferase (EC 2.7.1.21), encoded by 1423753_._3_._peg_._2592.
- ATP + H+ + dUMP <=> ADP + dUDP in the cytosol. ATP:dUMP phosphotransferase (EC 2.7.4.4, 2.7.4.9), encoded by 1423753_._3_._peg_._1597.
- ATP + dUDP <=> ADP + dUTP in the cytosol. ATP:dUDP phosphotransferase (EC 2.7.4.6), encoded by 1423753_._3_._peg_._1178.
- H2O + dUTP => PPi + 2 H+ + dUMP in the cytosol. dUTP nucleotidohydrolase (EC 3.6.1.19, 3.6.1.23), encoded by 1423753_._3_._peg_._2401 or 1423753_._3_._peg_._1209.
- 5-10-Methylenetetrahydrofolate + dUMP => dTMP + Dihydrofolate in the cytosol. 5,10-Methylenetetrahydrofolate:dUMP C-methyltransferase (EC 2.1.1.45), encoded by 1423753_._3_._peg_._2228.
- ATP + Thymidine <=> ADP + H+ + dTMP in the cytosol. ATP:thymidine 5'-phosphotransferase (EC 2.7.1.21), encoded by 1423753_._3_._peg_._2592.
- ATP + H+ + dTMP <=> ADP + dTDP in the cytosol. ATP:dTMP phosphotransferase (EC 2.7.4.12, 2.7.4.13, 2.7.4.9), encoded by 1423753_._3_._peg_._2452.
- ATP + dTDP <=> ADP + TTP in the cytosol. ATP:dTDP phosphotransferase (EC 2.7.4.6), encoded by 1423753_._3_._peg_._1178.
- ATP + H+ + dCMP <=> ADP + dCDP in the cytosol. ATP:dCMP phosphotransferase (EC 2.7.4.14, 2.7.4.25), encoded by 1423753_._3_._peg_._2236.
- NADPH + H+ + trdox <=> NADP + trdrd in the cytosol. NADPH:oxidized-thioredoxin oxidoreductase (EC 1.6.4.5, 1.8.1.9), encoded by 1423753_._3_._peg_._1486 or 1423753_._3_._peg_._2495.
- UDP + trdrd => H2O + dUDP + trdox in the cytosol. 2'-Deoxyuridine 5'-diphosphate:oxidized-thioredoxin 2'-oxidoreductase (EC 1.17.4.1), encoded by 1423753_._3_._peg_._1973 and 1423753_._3_._peg_._2431 and 1423753_._3_._peg_._2432.
- ATP + CDP <=> ADP + CTP in the cytosol. ATP:CDP phosphotransferase (EC 2.7.4.6), encoded by 1423753_._3_._peg_._1178.
- ATP + NH3 + UTP <=> ADP + Phosphate + CTP + 2 H+ in the cytosol. UTP:ammonia ligase(ADP-forming) (EC 6.3.4.2), encoded by 1423753_._3_._peg_._2309.
- H2O + H+ + dCMP => NH3 + dUMP in the cytosol. dCMP aminohydrolase (EC 3.5.4.12), encoded by 1423753_._3_._peg_._299.
- ITP + Cytidine <=> CMP + H+ + IDP in the cytosol. ITP:cytidine 5'-phosphotransferase (EC 2.7.1.48), encoded by 1423753_._3_._peg_._2236.
- ITP + Uridine <=> H+ + IDP + UMP in the cytosol. ITP:uridine 5'-phosphotransferase (EC 2.7.1.48), encoded by 1423753_._3_._peg_._1636.
- GTP + Uridine <=> GDP + H+ + UMP in the cytosol. GTP:uridine 5'-phosphotransferase (EC 2.7.1.48), encoded by 1423753_._3_._peg_._1636.
- ATP + H+ + UMP <=> ADP + UDP in the cytosol. ATP:UMP phosphotransferase (EC 2.7.4.14, 2.7.4.22, 2.7.4.4), encoded by 1423753_._3_._peg_._764 or 1423753_._3_._peg_._1597.
- ATP + Uridine <=> ADP + H+ + UMP in the cytosol. ATP:uridine 5'-phosphotransferase (EC 2.7.1.48), encoded by 1423753_._3_._peg_._1636.
- GTP + Cytidine <=> GDP + CMP + H+ in the cytosol. GTP:cytidine 5'-phosphotransferase (EC 2.7.1.-, 2.7.1.48), encoded by 1423753_._3_._peg_._1636.
- H2O + 2',3'-Cyclic CMP => H+ + 3'-CMP in the cytosol. 2',3'-Cyclic CMP 3'-nucleotidohydrolase (EC 3.1.4.16), encoded by 1423753_._3_._peg_._534 or 1423753_._3_._peg_._895.
- H2O + 2',3'-Cyclic UMP => H+ + 3'-UMP in the cytosol. 2',3'-Cyclic UMP 3'-nucleotidohydrolase (EC 3.1.4.16), encoded by 1423753_._3_._peg_._534 or 1423753_._3_._peg_._895.
- H2O + H+ + 5-Methylcytosine => NH3 + Thymine in the cytosol. 5-Methylcytosine aminohydrolase (EC 3.5.4.1), encoded by 1423753_._3_._peg_._1369.
- H2O + 2 ATP + L-Glutamine + H2CO3 => 2 ADP + Phosphate + L-Glutamate + 2 H+ + Carbamoylphosphate in the cytosol. hydrogen-carbonate:L-glutamine amido-ligase (ADP-forming, carbamate-phosphorylating) (EC 6.3.5.5), encoded by 1423753_._3_._peg_._2150 and 1423753_._3_._peg_._2151.
- ATP + Cytidine <=> ADP + CMP + H+ in the cytosol. ATP:cytidine 5'-phosphotransferase (EC 2.7.1.-, 2.7.1.213, 2.7.1.48), encoded by 1423753_._3_._peg_._1636.
- H2O + H+ + Deoxycytidine => NH3 + Deoxyuridine in the cytosol. Deoxycytidine aminohydrolase (EC 3.5.4.14, 3.5.4.5), encoded by 1423753_._3_._peg_._847 or 1423753_._3_._peg_._1607.
- Phosphate + Deoxyuridine <=> Uracil + deoxyribose-1-phosphate in the cytosol. deoxyuridine:orthophosphate 2-deoxy-D-ribosyltransferase (EC 2.4.2.1, 2.4.2.23, 2.4.2.3), encoded by 1423753_._3_._peg_._820 or 1423753_._3_._peg_._823.
- Uracil + ribose-5-phosphate => H2O + Pseudouridine 5'-phosphate in the cytosol. uracil hydro-lyase (adding D-ribose 5-phosphate;pseudouridine-5'-phosphate-forming) (EC 3.2.-.-, 4.2.1.70), encoded by 1423753_._3_._peg_._2148 and 1423753_._3_._peg_._2241.
- Uracil + PRPP => PPi + H+ + UMP in the cytosol. UMP:diphosphate phospho-alpha-D-ribosyltransferase (EC 2.4.2.9), encoded by 1423753_._3_._peg_._2149 and 1423753_._3_._peg_._2597.
- Phosphate + Uridine <=> Uracil + Ribose 1-phosphate in the cytosol. Uridine:phosphate alpha-D-ribosyltransferase (EC 2.4.2.2, 2.4.2.3), encoded by 1423753_._3_._peg_._823.
- Phosphate + Cytidine <=> Cytosine + Ribose 1-phosphate in the cytosol. Cytidine:orthophosphate alpha-D-ribosyltransferase (EC 2.4.2.2), encoded by 1423753_._3_._peg_._823.
- H2O + H+ + Cytosine => NH3 + Uracil in the cytosol. Cytosine aminohydrolase (EC 3.5.4.1), encoded by 1423753_._3_._peg_._1369.
- H2O + H+ + Cytidine => NH3 + Uridine in the cytosol. Cytidine aminohydrolase (EC 3.5.4.5), encoded by 1423753_._3_._peg_._847 or 1423753_._3_._peg_._1607.
- ATP + UDP <=> ADP + UTP in the cytosol. ATP:UDP phosphotransferase (EC 2.7.4.6), encoded by 1423753_._3_._peg_._1178.
- H2O + ATP + L-Glutamine + UTP => ADP + Phosphate + L-Glutamate + CTP + 2 H+ in the cytosol. UTP:L-glutamine amido-ligase (ADP-forming) (EC 6.3.4.2), encoded by 1423753_._3_._peg_._2309.
- UTP + Cytidine <=> UDP + CMP + H+ in the cytosol. UTP:cytidine 5'-phosphotransferase (EC 2.7.1.48), encoded by 1423753_._3_._peg_._1636.

Genes: 1423753_._3_._peg_._2236, 1423753_._3_._peg_._1178, 1423753_._3_._peg_._1369, 1423753_._3_._peg_._299, 1423753_._3_._peg_._1636, 1423753_._3_._peg_._534, 1423753_._3_._peg_._895, 1423753_._3_._peg_._2592, 1423753_._3_._peg_._2148, 1423753_._3_._peg_._2241, 1423753_._3_._peg_._2149, 1423753_._3_._peg_._2597, 1423753_._3_._peg_._2309, 1423753_._3_._peg_._2150, 1423753_._3_._peg_._2151, 1423753_._3_._peg_._847, 1423753_._3_._peg_._823, 1423753_._3_._peg_._1597, 1423753_._3_._peg_._1607, 1423753_._3_._peg_._1973, 1423753_._3_._peg_._2431, 1423753_._3_._peg_._2432, 1423753_._3_._peg_._764, 1423753_._3_._peg_._820, 1423753_._3_._peg_._2401, 1423753_._3_._peg_._1209, 1423753_._3_._peg_._2452, 1423753_._3_._peg_._1486, 1423753_._3_._peg_._2495, 1423753_._3_._peg_._2228